Neutrophil extracellular trap formation - Galeopterus variegatus (Sunda flying lemur)
KEGG pathway gvr04613
Organism: Galeopterus variegatus (Sunda flying lemur) (Eukaryotes > Animals > Mammals > Dermoptera)
Genes are placed on KEGG's reference pathway by orthology. The organism may not use every step.
Class: Organismal Systems > Immune system

Neutrophils play a central role in innate immune defense. One of the mechanisms of neutrophil action is the formation of neutrophil extracellular traps (NETs), the extracellular structures composed of chromatin coated with histones, proteases and granular and cytosolic proteins that help catch and kill microorganisms. NETs are formed by a process known as "NETosis" that can be triggered by microorganisms and endogenous stimuli, such as damage-associated molecular patterns and immune complexes, and involves activation in most cases of nicotinamide adenine dinucleotide phosphate (NADPH)-oxidase, which produces reactive oxygen species (ROS). Recent study has reported that there are two different mechanisms of NETosis, including a lytic NETosis and a vital NETosis. Lytic NETosis begins with nuclear delobulation and the disassembly of the nuclear envelope and continues with loss of cellular polarization, chromatin decondensation and plasma membrane rupture. Vital NETosis can occur independently of cell death and involves the secreted expulsion of nuclear chromatin that is accompanied by the release of granule proteins through degranulation.

[Interactions and regulation (reference wiring, genes placed by orthology)]
* 103581715 [FCGR3] activates SYK.
* SYK activates MAP3K7.
* MAP3K7 activates MAP2K1/MAP2K2 by phosphorylation.
* MAP2K1/MAP2K2 activates MAPK1/MAPK3 by phosphorylation.
* MAPK1/MAPK3 indirectly activates the complex of CYBB + 103585024 [CYBA] + NCF1 + NCF2 + RAC1/RAC2 + NCF4.
* The complex of CYBB + 103585024 [CYBA] + NCF1 + NCF2 + RAC1/RAC2 + NCF4 activates Hydrogen peroxide/Superoxide.
* Hydrogen peroxide/Superoxide indirectly activates ELANE.
* ELANE changes state to ELANE.
* RAF1 activates MAP2K1/MAP2K2 by phosphorylation.
* TLR7/TLR8 indirectly activates the complex of CYBB + 103585024 [CYBA] + NCF1 + NCF2 + RAC1/RAC2 + NCF4.
* 12-O-Tetradecanoylphorbol 13-acetate indirectly activates PRKCA group (PRKCA, PRKCB, PRKCG, 103583388 [PRKCG]).
* PRKCA group activates ATG7.
* PRKCA group indirectly activates the complex of CYBB + 103585024 [CYBA] + NCF1 + NCF2 + RAC1/RAC2 + NCF4.
* 103609769 [IGH] group (103609769 [IGH], 103583500 [IGH], 103606671 [IGH], 103607357 [IGH]) binds 103606901 [FCGR1A] and FCGR2A.
* FCGR2A binds SYK.
* SYK activates PLCB1 group (PLCB1, PLCB3, PLCB4, PLCG1, PLCG2, 103588545 [PLCB], 103591300 [PLCB]) and PIK3CD group (PIK3CD, PIK3CA, PIK3CB, PIK3R3, PIK3R2, PIK3R1).
* SYK indirectly activates MAPK1/MAPK3.
* PLCB1 group activates Diacylglycerol and D-myo-Inositol 1,4,5-trisphosphate.
* Diacylglycerol activates PRKCA group.
* PIK3CD group activates Phosphatidylinositol-3,4,5-trisphosphate.
* Phosphatidylinositol-3,4,5-trisphosphate activates AKT1 group (AKT1, AKT3, AKT2, 103605698 [AKT]) and NFKB1/RELA.
* AKT1 group indirectly activates MTOR.
* MTOR indirectly activates ATG7.
* SRC activates 103606901 [FCGR1A], FCGR2A, ITGAM/ITGB2, ITGAL/ITGB2, CLEC7A, ITGAM, 103596051 [CR1] and 103609598 [C5AR1]/103583189 [C5AR1].
* CLEC7A binds SYK.
* ITGAL/ITGB2 binds SYK.
* ITGAM/ITGB2 binds SYK.
* 103609598 [C5AR1]/103583189 [C5AR1] binds SYK.
* 103609598 [C5AR1]/103583189 [C5AR1] indirectly activates Calcium cation.
* Calcium cation indirectly activates PADI4.
* PADI4 changes state to PADI4.
* 103596051 [CR1] binds SYK.
* 103596051 [CR1] indirectly activates Calcium cation.
* ITGAM binds SYK.
* ITGAM indirectly activates Calcium cation.
* VDAC1 group (VDAC1, VDAC2, SLC25A4, SLC25A5, SLC25A31, SLC25A6, PPIF, 103589264 [VDAC3]) indirectly activates Hydrogen peroxide/Superoxide.
* MPO changes state to MPO.
* beta-D-Glucan activates ITGAM/ITGB2 and ITGAL/ITGB2.
* beta-D-Glucan activates CLEC7A.
* Mannan activates ITGAM/ITGB2 and ITGAL/ITGB2.
* Formylmethionyl-leucyl-phenylalanine methyl ester activates FPR1/103599540 [FPRL].
* FPR1/103599540 [FPRL] indirectly activates PLCB1 group and PIK3CD group.
* C3 activates ITGAM.
* C3 activates 103596051 [CR1].
* C5 activates 103609598 [C5AR1]/103583189 [C5AR1].
* Lipopolysaccharide activates TLR4.
* TLR4 indirectly activates MAPK13 group (MAPK13, MAPK14, MAPK12, MAPK11).
* The complex of ITGA2B + ITGB3 binds FGA/FGB/FGG.
* FGA/FGB/FGG binds ITGAM/ITGB2.
* HMGB1/103583728 [HMGB1] activates TLR4.
* VWF binds ITGAM/ITGB2.
* 103595948 [CASP4] activates GSDMD.
* HMGB1/103583728 [HMGB1] activates AGER/103583660 [AGER].
* CASP1 activates GSDMD.

[Genes]
* 103581715: low affinity immunoglobulin gamma Fc receptor III [K06463]
* SYK (103585244): tyrosine-protein kinase SYK [K05855; EC 2.7.10.2]
* MAP3K7 (103599396): mitogen-activated protein kinase kinase kinase 7 isoform X1 [K04427; EC 2.7.11.25]
* RAF1 (103590618): RAF proto-oncogene serine/threonine-protein kinase [K04366; EC 2.7.11.1]
* MAP2K1 (103596129): dual specificity mitogen-activated protein kinase kinase 1 [K04368; EC 2.7.12.2]
* MAP2K2 (103600170): dual specificity mitogen-activated protein kinase kinase 2 isoform X1 [K04369; EC 2.7.12.2]
* MAPK1 (103592192): mitogen-activated protein kinase 1 [K04371; EC 2.7.11.24]
* MAPK3 (103600324): mitogen-activated protein kinase 3 [K04371; EC 2.7.11.24]
* CYBB (103593579): cytochrome b-245 heavy chain [K21421; EC 1.-.-.-]
* NCF1 (103588950): neutrophil cytosol factor 1 [K08011]
* 103585024: cytochrome b-245, alpha polypeptide [K08009]
* NCF2 (103586642): neutrophil cytosol factor 2 isoform X1 [K08010]
* NCF4 (103606044): neutrophil cytosol factor 4 [K08012]
* RAC1 (103594082): ras-related C3 botulinum toxin substrate 1 [K04392]
* RAC2 (103606391): ras-related C3 botulinum toxin substrate 2 [K07860]
* TLR7 (103589376): toll-like receptor 7 [K05404]
* TLR8 (103589386): toll-like receptor 8 [K10170]
* ELANE (103607669): neutrophil elastase [K01327; EC 3.4.21.37]
* MPO (103589313): myeloperoxidase [K10789; EC 1.11.2.2]
* 103593038: actin, cytoplasmic 1 [K05692]
* ACTG1 (103587384): actin, cytoplasmic 2 [K05692]
* VDAC1 (103592400): voltage-dependent anion-selective channel protein 1 [K05862]
* VDAC2 (103605434): voltage-dependent anion-selective channel protein 2 [K15040]
* 103589264: voltage-dependent anion channel protein 3 [K15041]
* SLC25A4 (103602232): ADP/ATP translocase 1 [K05863]
* SLC25A5 (103589291): ADP/ATP translocase 2 [K05863]
* SLC25A31 (103597742): ADP/ATP translocase 4 [K05863]
* SLC25A6 (103586826): ADP/ATP translocase 3 [K05863]
* PPIF (103607906): peptidyl-prolyl cis-trans isomerase F, mitochondrial [K09565; EC 5.2.1.8]
* PADI4 (103606510): protein-arginine deiminase type-4 [K24669; EC 3.5.3.15]
* 103609769: immunoglobulin heavy chain [K06856]
* 103583500: immunoglobulin heavy chain [K06856]
* 103606671: immunoglobulin heavy chain [K06856]
* 103607357: immunoglobulin heavy chain [K06856]
* 103606901: LOW QUALITY PROTEIN: high affinity immunoglobulin gamma Fc receptor I-like [K06498]
* FCGR2A (103582477): low affinity immunoglobulin gamma Fc region receptor II-a [K06472]
* ITGAM (103610124): integrin alpha-M [K06461]
* ITGB2 (103599334): integrin beta-2 [K06464]
* ITGAL (103609616): integrin alpha-L isoform X1 [K05718]
* CLEC7A (103594797): C-type lectin domain family 7 member A isoform X1 [K10074]
* SRC (103592660): proto-oncogene tyrosine-protein kinase Src isoform X1 [K05704; EC 2.7.10.2]
* 103588545: 1-phosphatidylinositol 4,5-bisphosphate phosphodiesterase beta-2-like [K05858; EC 3.1.4.11]
* PLCB1 (103596484): LOW QUALITY PROTEIN: 1-phosphatidylinositol 4,5-bisphosphate phosphodiesterase beta-1 [K05858; EC 3.1.4.11]
* 103591300: 1-phosphatidylinositol 4,5-bisphosphate phosphodiesterase beta-2 isoform X1 [K05858; EC 3.1.4.11]
* PLCB3 (103586228): 1-phosphatidylinositol 4,5-bisphosphate phosphodiesterase beta-3 [K05858; EC 3.1.4.11]
* PLCB4 (103606378): 1-phosphatidylinositol 4,5-bisphosphate phosphodiesterase beta-4 [K05858; EC 3.1.4.11]
* PLCG1 (103606318): 1-phosphatidylinositol 4,5-bisphosphate phosphodiesterase gamma-1 isoform X1 [K01116; EC 3.1.4.11]
* PLCG2 (103591521): 1-phosphatidylinositol 4,5-bisphosphate phosphodiesterase gamma-2 [K05859; EC 3.1.4.11]
* PRKCA (103599847): protein kinase C alpha type [K02677; EC 2.7.11.13]
* PRKCB (103592574): protein kinase C beta type isoform X1 [K19662; EC 2.7.11.13]
* 103583388: protein kinase C gamma type [K19663; EC 2.7.11.13]
* PRKCG (103599669): protein kinase C gamma type [K19663; EC 2.7.11.13]
* ATG7 (103601178): ubiquitin-like modifier-activating enzyme ATG7 [K08337]
* FPR1 (103599541): fMet-Leu-Phe receptor [K04172]
* 103599540: N-formyl peptide receptor 2-like [K04173]
* PIK3CD (103586572): phosphatidylinositol 4,5-bisphosphate 3-kinase catalytic subunit delta isoform isoform X1 [K00922; EC 2.7.1.153]
* PIK3CA (103586784): phosphatidylinositol 4,5-bisphosphate 3-kinase catalytic subunit alpha isoform [K00922; EC 2.7.1.153]
* PIK3CB (103587883): phosphatidylinositol 4,5-bisphosphate 3-kinase catalytic subunit beta isoform [K00922; EC 2.7.1.153]
* PIK3R3 (103585463): LOW QUALITY PROTEIN: phosphatidylinositol 3-kinase regulatory subunit gamma [K02649]
* PIK3R2 (103593683): phosphatidylinositol 3-kinase regulatory subunit beta [K02649]
* PIK3R1 (103608454): phosphatidylinositol 3-kinase regulatory subunit alpha isoform X1 [K02649]
* AKT1 (103596384): RAC-alpha serine/threonine-protein kinase [K04456; EC 2.7.11.1]
* AKT3 (103590279): RAC-gamma serine/threonine-protein kinase [K04456; EC 2.7.11.1]
* AKT2 (103598325): RAC-beta serine/threonine-protein kinase isoform X1 [K04456; EC 2.7.11.1]
* 103605698: RAC-gamma serine/threonine-protein kinase-like [K04456; EC 2.7.11.1]
* MTOR (103601062): serine/threonine-protein kinase mTOR isoform X1 [K07203; EC 2.7.11.1]
* NFKB1 (103597025): nuclear factor NF-kappa-B p105 subunit [K02580]
* RELA (103595334): transcription factor p65 [K04735]
* C3 (103599528): complement C3 [K03990]
* 103596051: complement component (3b/4b) receptor 1 [K04011]
* C5 (103591011): complement C5 [K03994]
* 103609598: C5a anaphylatoxin chemotactic receptor 1-like [K04010]
* 103583189: C5a anaphylatoxin chemotactic receptor 1-like [K04010]
* HMGB1 (103596164): high mobility group protein B1 [K10802]
* 103583728: LOW QUALITY PROTEIN: high mobility group protein B1-like [K10802]
* TLR4 (103602848): toll-like receptor 4 isoform X1 [K10160]
* MAPK13 (103607428): mitogen-activated protein kinase 13 isoform X1 [K04441; EC 2.7.11.24]
* MAPK14 (103607442): mitogen-activated protein kinase 14 isoform X1 [K04441; EC 2.7.11.24]
* MAPK12 (103587477): mitogen-activated protein kinase 12 isoform X1 [K04441; EC 2.7.11.24]
* MAPK11 (103587478): mitogen-activated protein kinase 11 isoform X1 [K04441; EC 2.7.11.24]
* ITGA2B (103606240): integrin alpha-IIb [K06476]
* ITGB3 (103603628): integrin beta-3 [K06493]
* FGA (103592061): fibrinogen alpha chain [K03903]
* FGB (103592060): fibrinogen beta chain [K03904]
* FGG (103592062): fibrinogen gamma chain isoform X1 [K03905]
* GP1BA (103588421): platelet glycoprotein Ib alpha chain [K06261]
* VWF (103600077): von Willebrand factor [K03900]
* SELPLG (103588174): P-selectin glycoprotein ligand 1 [K06544]
* AGER (103603632): LOW QUALITY PROTEIN: advanced glycosylation end product-specific receptor [K19722]
* 103583660: advanced glycosylation end product-specific receptor isoform X1 [K19722]
* 103595948: caspase-4-like [K04394; EC 3.4.22.57, 3.4.22.64]
* CASP1 (103595946): caspase-1 [K01370; EC 3.4.22.36]
* GSDMD (103599002): gasdermin-D [K20917]
* HAT1 (103593573): histone acetyltransferase type B catalytic subunit [K11303; EC 2.3.1.48]
* 103601187: histone H2A type 2-A [K11251]
* 103601190: histone H2A type 2-C [K11251]
* 103601191: histone H2A type 2-B [K11251]
* 103608997: histone H2A type 3 [K11251]
* 103608998: histone H2A type 4-like [K11251]
* 103594661: histone H2AX [K11251]
* 103609614: core histone macro-H2A.2 [K11251]
* 103602027: histone H2A-Bbd type 1-like [K11251]
* 103602435: histone H2A type 1-like [K11251]
* 103581531: histone H2A-Bbd type 2/3-like [K11251]
* 103581649: histone H2A type 1 [K11251]
* 103581978: core histone macro-H2A.1 [K11251]
* 103603138: histone H2A type 1-C [K11251]
* 103603151: histone H2A type 1 [K11251]
* 103603154: histone H2A type 1-D-like [K11251]
* 103589736: histone H2A.V [K11251]
* 103589818: histone H2A type 1-A-like [K11251]
* 103598018: histone H2A type 1 [K11251]
* 103598022: histone H2A type 1 [K11251]
* 103598378: histone H2A.J [K11251]
* 103586550: histone H2A type 1-E [K11251]
* 103586557: histone H2A type 1 isoform X1 [K11251]
* 103600697: histone H2A.Z [K11251]
* 103601004: core histone macro-H2A.1 isoform X1 [K11251]
* 103598030: histone H2A-beta, sperm-like [K11251]
* 103601186: histone H2B type 2-E [K11252]
* 103601189: histone H2B type 2-E-like [K11252]
* 103609000: histone H2B type 3-B-like [K11252]
* 103610633: late histone H2B.L4-like [K11252]
* 103581530: late histone H2B.L4-like [K11252]
* 103581650: histone H2B type 1-N-like [K11252]
* 103603136: histone H2B type 1 isoform X1 [K11252]
* 103603140: histone H2B type 1-M [K11252]
* 103603152: histone H2B type 1-B [K11252]
* 103603157: histone H2B type 1-N-like [K11252]
* 103589819: histone H2B type 1-A [K11252]
* 103589820: histone H2B type 1-A-like [K11252]
* 103583878: histone H2B type 3-B [K11252]
* 103585117: late histone H2B.L4-like [K11252]
* 103590960: histone H2B subacrosomal variant-like [K11252]
* 103597801: histone H2B type 1-H-like [K11252]
* 103598020: histone H2B type 1-N-like isoform X1 [K11252]
* 103598028: histone H2B type 1-K-like [K11252]
* 103598029: histone H2B type 1-M-like [K11252]
* 103586547: histone H2B type 1 [K11252]
* 103586549: histone H2B type 1 [K11252]
* 103586552: histone H2B type 1 [K11252]
* 103586554: histone H2B type 1-K [K11252]
* 103588192: histone H3.3C-like [K11253]
* 103581652: histone H3.1-like [K11253]
* 103603147: histone H3.1 [K11253]
* 103603150: histone H3.1 [K11253]
* 103603158: histone H3.1-like [K11253]
* H3F3A (103596996): histone H3.3 [K11253]
* 103584250: histone H3.3C-like [K11253]
* 103584785: histone H3.3-like [K11253]
* H3F3B (103585184): histone H3.3 [K11253]
* 103598025: uncharacterized protein LOC103598025 [K11253]
* 103598026: histone H3.1 [K11253]
* 103598027: histone H3.1-like [K11253]
* 103606342: histone H3.3-like [K11253]
* 103586548: histone H3.1 [K11253]
* 103586556: histone H3.1-like [K11253]
* 103601188: histone H3 [K11253]
* HDAC1 (103594928): histone deacetylase 1 [K06067; EC 3.5.1.98]
* HDAC2 (103604993): histone deacetylase 2 [K06067; EC 3.5.1.98]
* HDAC3 (103587895): histone deacetylase 3 [K11404; EC 3.5.1.98]
* HDAC4 (103591659): histone deacetylase 4 [K11406; EC 3.5.1.98]
* HDAC5 (103591838): histone deacetylase 5 isoform X1 [K11406; EC 3.5.1.98]
* HDAC6 (103589447): histone deacetylase 6 isoform X1 [K11407; EC 3.5.1.98]
* HDAC7 (103595445): histone deacetylase 7 [K11408; EC 3.5.1.98]
* HDAC8 (103596278): histone deacetylase 8 isoform X1 [K11405; EC 3.5.1.98]
* HDAC10 (103587480): LOW QUALITY PROTEIN: histone deacetylase 10 [K18671; EC 3.5.1.98]
* HDAC11 (103590676): histone deacetylase 11 [K11418; EC 3.5.1.98]
* 103582428: azurocidin-like [K24665]
* 103582867: azurocidin-like [K24665]
* AZU1 (103607672): azurocidin [K24665]
* CTSG (103591213): cathepsin G [K01319; EC 3.4.21.20]
* CAMP (103591601): cathelicidin antimicrobial peptide [K13916]
* 103582403: uncharacterized protein LOC103582403 [K05012]
* CLCN3 (103599596): H(+)/Cl(-) exchange transporter 3 isoform X1 [K05012]
* CLCN5 (103593193): H(+)/Cl(-) exchange transporter 5 isoform X1 [K05012]
* AQP9 (103597363): aquaporin-9 [K09877]

[Compounds on the reference map, across all species]
Hydrogen peroxide; DNA; Calcium cation; Diacylglycerol; Lipopolysaccharide; Mannan; Hyaluronate; beta-D-Glucan; Superoxide; D-myo-Inositol 1,4,5-trisphosphate; 12-O-Tetradecanoylphorbol 13-acetate; Phosphatidylinositol-3,4,5-trisphosphate; Formylmethionyl-leucyl-phenylalanine methyl ester

[Related pathways]
* MAPK signaling pathway; Calcium signaling pathway; Autophagy - animal; PI3K-Akt signaling pathway; Complement and coagulation cascades; Platelet activation; Toll-like receptor signaling pathway; NOD-like receptor signaling pathway; Fc gamma R-mediated phagocytosis
